Organism: Triticum dicoccoides
Source: MapMan bin assignment (PLAZA 5.0)

Genes assigned to this bin (2):
- LOC119356870 (putative bifunctional dihydrofolate reductase-thymidylate synthase)
- LOC119366109 (putative bifunctional dihydrofolate reductase-thymidylate synthase)

MapMan bin: Nucleotide metabolism > deoxynucleotides > biosynthesis > thymidylate synthase
Identifier: 6.3.1.2
Parent bin: Nucleotide metabolism > deoxynucleotides > biosynthesis
